A KEGG organism pathway
Organism: Acinetobacter dispersus (Prokaryotes > Bacteria > other Gammaproteobacteria > Acinetobacter)
The steps and any description are KEGG's general ones. This genome's genes are matched to them by orthology.

[Reaction sequence 1 (genes listed for only part of it)]
Step 1: GTP => 2,5-Diamino-6-(5-phospho-D-ribosylamino)pyrimidin-4(3H)-one. GTP + 4 H2O <=> Formate + 2,5-Diamino-6-(5-phospho-D-ribosylamino)pyrimidin-4(3H)-one + 2 Orthophosphate (R00425, EC 3.5.4.25). Catalysed by GTP cyclohydrolase II: ribA (FPL17_16305); 3,4-dihydroxy 2-butanone 4-phosphate synthase / GTP cyclohydrolase II: ribB (FPL17_14755).
Step 2: 2,5-Diamino-6-(5-phospho-D-ribosylamino)pyrimidin-4(3H)-one => 5-Amino-6-(5'-phosphoribosylamino)uracil. 2,5-Diamino-6-(5-phospho-D-ribosylamino)pyrimidin-4(3H)-one + H2O <=> 5-Amino-6-(5'-phosphoribosylamino)uracil + Ammonia (R03459, EC 3.5.4.26). Catalysed by diaminohydroxyphosphoribosylaminopyrimidine deaminase / 5-amino-6-(5-phosphoribosylamino)uracil reductase: ribD (FPL17_13095).
Step 3: 5-Amino-6-(5'-phosphoribosylamino)uracil => 5-Amino-6-(5'-phospho-D-ribitylamino)uracil. 5-Amino-6-(5'-phospho-D-ribitylamino)uracil + NADP+ <=> 5-Amino-6-(5'-phosphoribosylamino)uracil + NADPH + H+ (R03458, EC 1.1.1.193). Catalysed by diaminohydroxyphosphoribosylaminopyrimidine deaminase / 5-amino-6-(5-phosphoribosylamino)uracil reductase: ribD.
Step 4: 5-Amino-6-(5'-phospho-D-ribitylamino)uracil => 5-Amino-6-(1-D-ribitylamino)uracil. Reaction R07280. No gene is listed for this step.
Step 5: New starting compound: D-Ribulose 5-phosphate => L-3,4-Dihydroxybutan-2-one 4-phosphate. D-Ribulose 5-phosphate <=> L-3,4-Dihydroxybutan-2-one 4-phosphate + Formate (R07281, EC 4.1.99.12). Catalysed by 3,4-dihydroxy 2-butanone 4-phosphate synthase: ribB (FPL17_10105); 3,4-dihydroxy 2-butanone 4-phosphate synthase / GTP cyclohydrolase II: ribB.
Step 6: 5-Amino-6-(1-D-ribitylamino)uracil + L-3,4-Dihydroxybutan-2-one 4-phosphate => 6,7-Dimethyl-8-(D-ribityl)lumazine. 5-Amino-6-(1-D-ribitylamino)uracil + L-3,4-Dihydroxybutan-2-one 4-phosphate <=> 6,7-Dimethyl-8-(D-ribityl)lumazine + 2 H2O + Orthophosphate (R04457, EC 2.5.1.78). Catalysed by 6,7-dimethyl-8-ribityllumazine synthase: ribE (FPL17_14750).
Step 7: 6,7-Dimethyl-8-(D-ribityl)lumazine => Riboflavin. 2 6,7-Dimethyl-8-(D-ribityl)lumazine <=> Riboflavin + 5-Amino-6-(1-D-ribitylamino)uracil (R00066, EC 2.5.1.9). Catalysed by riboflavin synthase: FPL17_13075.
Step 8: Riboflavin => FMN. ATP + Riboflavin <=> ADP + FMN (R00549, EC 2.7.1.26). Catalysed by riboflavin kinase / FMN adenylyltransferase: ribF (FPL17_14120).
Step 9: FMN => FAD. ATP + FMN <=> Diphosphate + FAD (R00161, EC 2.7.7.2). Catalysed by riboflavin kinase / FMN adenylyltransferase: ribF.

[Further reactions]
* FMN => Reduced FMN. Reduced FMN + NAD+ <=> FMN + NADH + H+ (R05705, EC 1.5.1.36). Catalysed by 4-hydroxyphenylacetate 3-hydroxylase, reductase component: FPL17_09120.
* FMN => Reduced FMN. Reduced FMN + NADP+ <=> FMN + NADPH + H+ (R05706, EC 1.5.1.38). Catalysed by FMN reductase: msuE (FPL17_15265).
* Riboflavin => Reduced riboflavin. Reduced riboflavin + NAD+ <=> Riboflavin + NADH + H+ (R09750, EC 1.5.1.36). Catalysed by 4-hydroxyphenylacetate 3-hydroxylase, reductase component: FPL17_09120.
* FAD => FADH2. FADH2 + NAD+ <=> FAD + NADH + H+ (R09748, EC 1.5.1.36). Catalysed by 4-hydroxyphenylacetate 3-hydroxylase, reductase component: FPL17_09120.
* Dimethylallyl diphosphate => Dimethylallyl phosphate. Dimethylallyl diphosphate + H2O <=> Dimethylallyl phosphate + Orthophosphate (R12896, EC 3.6.1.-). Catalysed by ADP-ribose diphosphatase: FPL17_12940.
* Prenol => Dimethylallyl phosphate. Prenol + ATP <=> Dimethylallyl phosphate + ADP (R12897, EC 2.7.1.-). Catalysed by hydroxyethylthiazole kinase: thiM (FPL17_07580).

[Compounds on the reference map, across all species]
FAD; GTP; FMN; D-Ribulose 5-phosphate; Dimethylallyl diphosphate; Riboflavin; Ribitol; Reduced riboflavin; 5-Amino-6-(5'-phosphoribosylamino)uracil; 2,5-Diamino-6-(5-phospho-D-ribosylamino)pyrimidin-4(3H)-one; FADH2; Prenol; Lumichrome; Reduced FMN; Dimethylbenzimidazole; 6,7-Dimethyl-8-(D-ribityl)lumazine; 5-Amino-6-(5'-phospho-D-ribitylamino)uracil; 5-Amino-6-(1-D-ribitylamino)uracil; 7-Hydroxy-6-methyl-8-ribityllumazine; L-3,4-Dihydroxybutan-2-one 4-phosphate; 2-Amino-5-formylamino-6-(5-phospho-D-ribosylamino)pyrimidin-4(3H)-one; 2,5-Diamino-6-(5-phospho-D-ribitylamino)pyrimidin-4(3H)-one; Dimethylallyl phosphate; Prenylated FMNH2

Name of this pathway: Riboflavin metabolism - Acinetobacter dispersus
KEGG pathway ads00740
Class: Metabolism > Metabolism of cofactors and vitamins

[Related pathways]
* Pentose phosphate pathway; Pentose and glucuronate interconversions; Purine metabolism; Porphyrin metabolism; Terpenoid backbone biosynthesis
